# Necroptosis - Eurypyga helias (sunbittern)
KEGG pathway ehs04217
Organism: Eurypyga helias (sunbittern) (Eukaryotes > Animals > Birds > other Neoaves)
The steps and any description are KEGG's general ones. This genome's genes are matched to them by orthology.
Class: Cellular Processes > Cell growth and death

Interactions and regulation (reference wiring, genes placed by orthology):
Key: -> activation, -| inhibition, => induced expression, =| repressed expression, --- binding, -+- dissociation, ..> indirect effect, -/- lost interaction, ... state change.
CYBB -> CAMK2D/104511150 [CAMK2]
CAMK2D/104511150 [CAMK2] -> the complex of 104504747 [SLC25A4S]/104504959 [SLC25A4S]/104510007 [SLC25A4S] + VDAC1/VDAC2/VDAC3 + PPID (indirect effect)
104514136 [TNFSF10] -> 104515400 [TNFRSF10A_B]
104515400 [TNFRSF10A_B] -> RIPK1
104513483 [TNFRSF1A] -> TRADD
TRADD --- TRAF2/TRAF5; RIPK1
TRAF2/TRAF5 --- XIAP/104516561 [BIRC2_3]
XIAP/104516561 [BIRC2_3] -| RIPK1 (ubiquitination)
SPATA2 -> CYLD/104514401 [CYLD]
CYLD/104514401 [CYLD] -> RIPK1
FADD --- CASP8/104504336 [CASP8]
CASP8/104504336 [CASP8] -| CYLD/104514401 [CYLD]; RIPK1
CFLAR -| CASP8/104504336 [CASP8]
the complex of VDAC1/VDAC2/VDAC3 + PPID --- 104504747 [SLC25A4S]/104504959 [SLC25A4S]/104510007 [SLC25A4S]
104511975 [TNFSF6] -> 104515745 [TNFRSF6]
IFNG/104517087 [IFNA]/104511443 [IFNB] -> IFNAR1/IFNAR2/IFNGR1
IFNAR1/IFNAR2/IFNGR1 -> JAK1/JAK2
JAK1/JAK2 -> STAT1/STAT4
STAT1/STAT4 => EIF2AK2; RIPK1
RIPK1 -| 104504747 [SLC25A4S]/104504959 [SLC25A4S]/104510007 [SLC25A4S] (indirect effect)
EIF2AK2 -> RIPK1
TLR4 -> TICAM2
TICAM2 -> TICAM1
SQSTM1 -> RIPK1
HSP90AA1/HSP90AB1 -> RIPK1
Calcium cation -> PLA2G4F group (PLA2G4F, PLA2G4B, PLA2G4A, 104512214 [PLA2G4], 104515571 [PLA2G4], 104515572 [PLA2G4], 104515573 [PLA2G4], 104515574 [PLA2G4], 104515575 [PLA2G4]); CAPN1/CAPN2
MAPK9/104509339 [JNK] -| FTH1 (indirect effect)
PARP1 -> Calcium cation
CAPN1/CAPN2 -> BID
TLR3 -> TICAM1
HSP90AA1/HSP90AB1 -> MLKL
MLKL -> PGAM5; 104511023 [NLRP3]
PGAM5 -> DNM1L (dephosphorylation)
104503023 [H2A] group (104503023 [H2A], 104507424 [H2A], 104507610 [H2A], 104509215 [H2A], 104512840 [H2A], 104516992 [H2A], 104516993 [H2A]) --- the complex of AIFM1 + 104508006 [PPIA]
CHMP2B group (CHMP2B, CHMP3, CHMP4B, CHMP4C, CHMP6, CHMP1A, CHMP1B, CHMP5, CHMP7, 104513617 [VPS4]) --- MLKL

Genes:
104513483: tumor necrosis factor receptor superfamily member 1A-like [K03158]
TRADD (104502731): tumor necrosis factor receptor type 1-associated DEATH domain protein [K03171]
TRAF2 (104513443): TNF receptor-associated factor 2 isoform X1 [K03173; EC 2.3.2.27]
TRAF5 (104511489): TNF receptor-associated factor 5 [K09849]
RIPK1 (104509055): receptor-interacting serine/threonine-protein kinase 1 [K02861; EC 2.7.11.1]
104516561: inhibitor of apoptosis protein-like [K16060]
XIAP (104515627): E3 ubiquitin-protein ligase XIAP [K04725; EC 2.3.2.27]
SPATA2 (104513850): spermatogenesis-associated protein 2 [K17595]
CYLD (104503593): ubiquitin carboxyl-terminal hydrolase CYLD [K08601; EC 3.4.19.12]
104514401: ubiquitin carboxyl-terminal hydrolase CYLD-like [K08601; EC 3.4.19.12]
FADD (104507013): FAS-associated death domain protein [K02373]
104504336: caspase-8-like [K04398; EC 3.4.22.61]
CASP8 (104514809): caspase-8 [K04398; EC 3.4.22.61]
CFLAR (104504027): CASP8 and FADD-like apoptosis regulator [K04724]
CYBB (104506421): cytochrome b-245 heavy chain [K21421; EC 1.-.-.-]
CAMK2D (104504897): calcium/calmodulin-dependent protein kinase type II subunit delta [K04515; EC 2.7.11.17]
104511150: calcium/calmodulin-dependent protein kinase type II subunit gamma-like [K04515; EC 2.7.11.17]
104504747: ADP/ATP translocase 2 [K05863]
104504959: ADP/ATP translocase 1-like [K05863]
104510007: ADP/ATP translocase 3 [K05863]
PPID (104505370): peptidyl-prolyl cis-trans isomerase [K05864; EC 5.2.1.8]
[EC:5.2.1.8]
VDAC1 (104504117): voltage-dependent anion-selective channel protein 1 [K05862]
VDAC2 (104517397): voltage-dependent anion-selective channel protein 2 isoform X1 [K15040]
VDAC3 (104514409): voltage-dependent anion-selective channel protein 3 isoform X1 [K15041]
104503453: glutamate dehydrogenase 1, mitochondrial [K00261; EC 1.4.1.3]
104508042: LOW QUALITY PROTEIN: glutamate dehydrogenase 2, mitochondrial-like [K00261; EC 1.4.1.3]
104505630: LOW QUALITY PROTEIN: glutamine synthetase-like [K01915; EC 6.3.1.2]
GLUL (104512049): glutamine synthetase [K01915; EC 6.3.1.2]
104512430: glycogen phosphorylase, liver form-like [K00688; EC 2.4.1.1]
104509339: mitogen-activated protein kinase 10 [K04440; EC 2.7.11.24]
MAPK9 (104514674): mitogen-activated protein kinase 9 isoform X1 [K04440; EC 2.7.11.24]
FTH1 (104507363): ferritin heavy chain [K00522; EC 1.16.3.1]
PLA2G4F (104503101): cytosolic phospholipase A2 zeta [K16342; EC 3.1.1.4]
PLA2G4B (104503772): cytosolic phospholipase A2 beta [K16342; EC 3.1.1.4]
104512214: cytosolic phospholipase A2 epsilon-like [K16342; EC 3.1.1.4]
PLA2G4A (104514984): cytosolic phospholipase A2 [K16342; EC 3.1.1.4]
104515571: cytosolic phospholipase A2 epsilon-like [K16342; EC 3.1.1.4]
104515572: cytosolic phospholipase A2 epsilon-like [K16342; EC 3.1.1.4]
104515573: cytosolic phospholipase A2 epsilon-like [K16342; EC 3.1.1.4]
104515574: cytosolic phospholipase A2 epsilon-like [K16342; EC 3.1.1.4]
104515575: cytosolic phospholipase A2 epsilon-like [K16342; EC 3.1.1.4]
CAPN1 (104507002): calpain-1 catalytic subunit [K01367; EC 3.4.22.52]
CAPN2 (104514071): LOW QUALITY PROTEIN: calpain-2 catalytic subunit [K03853; EC 3.4.22.53]
MLKL (104503321): mixed lineage kinase domain-like protein [K08849; EC 2.7.11.1]
PGAM5 (104504729): serine/threonine-protein phosphatase PGAM5, mitochondrial [K15637; EC 3.1.3.16]
DNM1L (104503612): dynamin-1-like protein [K17065; EC 3.6.5.5]
104511023: LOW QUALITY PROTEIN: NACHT, LRR and PYD domains-containing protein 3-like [K12800]
104509934: interleukin-1 beta-like [K04519]
CHMP2B (104504853): charged multivesicular body protein 2b [K12192]
CHMP3 (104504177): charged multivesicular body protein 3 [K12193]
CHMP4B (104515787): charged multivesicular body protein 4b [K12194]
CHMP4C (104516169): charged multivesicular body protein 4c [K24782]
CHMP6 (104508916): charged multivesicular body protein 6 [K12195]
104513617: vacuolar protein sorting-associated protein 4B [K12196]
CHMP1A (104505006): charged multivesicular body protein 1a [K12197]
CHMP1B (104506729): charged multivesicular body protein 1b [K12197]
CHMP5 (104512800): charged multivesicular body protein 5 [K12198]
CHMP7 (104513747): charged multivesicular body protein 7 [K15053]
HMGB1 (104513944): high mobility group protein B1 [K10802]
104514136: LOW QUALITY PROTEIN: tumor necrosis factor ligand superfamily member 10-like [K04721]
104515400: tumor necrosis factor receptor superfamily member 10B-like [K04722]
104511975: LOW QUALITY PROTEIN: tumor necrosis factor ligand superfamily member 6-like [K04389]
104515745: tumor necrosis factor receptor superfamily member 6-like [K04390]
104517087: interferon kappa-like [K05414]
104511443: LOW QUALITY PROTEIN: interferon-like [K05415]
IFNG (104515339): interferon gamma [K04687]
IFNAR1 (104515124): interferon alpha/beta receptor 1 [K05130]
IFNAR2 (104505230): interferon alpha/beta receptor 2 [K05131]
IFNGR1 (104508703): interferon gamma receptor 1 [K05132]
JAK1 (104512937): tyrosine-protein kinase JAK1 [K11217; EC 2.7.10.2]
JAK2 (104502486): tyrosine-protein kinase JAK2 [K04447; EC 2.7.10.2]
STAT1 (104508311): signal transducer and activator of transcription 1-alpha/beta isoform X1 [K11220]
STAT4 (104503240): signal transducer and activator of transcription 4 [K11222]
EIF2AK2 (104506985): interferon-induced, double-stranded RNA-activated protein kinase [K16195; EC 2.7.11.1]
TLR4 (104513030): toll-like receptor 4 [K10160]
TICAM2 (104506277): LOW QUALITY PROTEIN: TIR domain-containing adapter molecule 2 [K05409]
TICAM1 (104516475): LOW QUALITY PROTEIN: TIR domain-containing adapter molecule 1 [K05842]
TLR3 (104512857): toll-like receptor 3 [K05401]
SQSTM1 (104503880): sequestosome-1 [K14381]
HSP90AA1 (104504479): heat shock protein HSP 90-alpha isoform X1 [K04079]
HSP90AB1 (104517091): heat shock protein HSP 90-beta [K04079]
TNFAIP3 (104503452): tumor necrosis factor alpha-induced protein 3 [K11859; EC 3.4.19.12]
PARP1 (104505512): poly [ADP-ribose] polymerase 1 [K24070; EC 2.4.2.30]
BID (104514442): BH3-interacting domain death agonist [K04726]
AIFM1 (104513401): apoptosis-inducing factor 1, mitochondrial [K04727; EC 1.-.-.-]
104503023: histone H2A.J-like [K11251]
104507424: histone H2A.V-like [K11251]
104507610: core histone macro-H2A.2 isoform X1 [K11251]
104509215: histone H2A.Z [K11251]
104512840: histone H2A type 2-C [K11251]
104516992: histone H2A-beta, sperm-like [K11251]
104516993: histone H2A-beta, sperm-like [K11251]
104508006: LOW QUALITY PROTEIN: peptidyl-prolyl cis-trans isomerase A-like [K03767; EC 5.2.1.8]
